Clusters of the STRING functional association network
Organism: Strongylocentrotus purpuratus

Mitochondrial transcription: W4XKI2_STRPU, W4XYE4_STRPU, W4YAA3_STRPU, W4YTC1_STRPU, W4ZKF7_STRPU
Gamma DNA polymerase complex, and glycyl-tRNA aminoacylation: W4XS98_STRPU, W4YA99_STRPU, W4YLN7_STRPU, W4Z0T0_STRPU, W4ZHE9_STRPU
Mixed, incl. PPR repeat, and UTP binding: W4XEK5_STRPU, W4XIQ4_STRPU, W4XRY3_STRPU, W4Y3S6_STRPU, W4Y7K4_STRPU, W4Y967_STRPU, W4YMD9_STRPU, W4YRN1_STRPU, W4Z212_STRPU, W4ZDK8_STRPU, W4ZF33_STRPU
PPR repeat, and Mitochondrial ribosome assembly: W4XEK5_STRPU, W4XIQ4_STRPU, W4XRY3_STRPU, W4Y3S6_STRPU, W4YRN1_STRPU, W4ZF33_STRPU
UTP binding, and Mitochondrial tRNA 3-trailer cleavage, endonucleolytic: W4Y7K4_STRPU, W4Y967_STRPU, W4YMD9_STRPU, W4Z212_STRPU, W4ZDK8_STRPU
Mitochondrial ribonuclease P complex: W4XLQ1_STRPU, W4Z1C0_STRPU, W4Z2B9_STRPU, W4ZEN0_STRPU, W4ZG94_STRPU
Mixed, incl. Reversible hydration of carbon dioxide, and Positive regulation of myoblast differentiation: W4XIA9_STRPU, W4YGF7_STRPU, W4YNP4_STRPU, W4YZ42_STRPU, W4Z9I4_STRPU, W4ZIH9_STRPU
U2 snRNP, and Cajal body: A0A0B4J2W1, H3JEQ9_STRPU, W4X9Q7_STRPU, W4XB80_STRPU, W4XC01_STRPU, W4XEL8_STRPU, W4XFG6_STRPU, W4XFJ7_STRPU, W4XI23_STRPU, W4XJA1_STRPU, W4XJA2_STRPU, W4XL83_STRPU, W4XL84_STRPU, W4XMG5_STRPU, W4XN06_STRPU, W4XPQ0_STRPU, W4XVX7_STRPU, W4XW68_STRPU, W4XWY2_STRPU, W4Y227_STRPU, W4Y2A5_STRPU, W4Y425_STRPU, W4Y6X8_STRPU, W4Y8D4_STRPU, W4YA81_STRPU, W4YAQ5_STRPU, W4YCN5_STRPU, W4YJH2_STRPU, W4YL84_STRPU, W4YLP1_STRPU, W4YMG6_STRPU, W4YPS4_STRPU, W4YQE3_STRPU, W4YY44_STRPU, W4YZ11_STRPU, W4Z7I1_STRPU, W4Z7I2_STRPU, W4ZEX5_STRPU, W4ZF59_STRPU, W4ZI81_STRPU, W4ZIF2_STRPU, W4ZJM9_STRPU
U2 snRNP, and U1 snRNA binding: A0A0B4J2W1, H3JEQ9_STRPU, W4X9Q7_STRPU, W4XB80_STRPU, W4XEL8_STRPU, W4XFJ7_STRPU, W4XJA1_STRPU, W4XJA2_STRPU, W4XL83_STRPU, W4XL84_STRPU, W4XMG5_STRPU, W4XVX7_STRPU, W4XW68_STRPU, W4XWY2_STRPU, W4Y227_STRPU, W4Y2A5_STRPU, W4Y425_STRPU, W4Y6X8_STRPU, W4Y8D4_STRPU, W4YCN5_STRPU, W4YJH2_STRPU, W4YL84_STRPU, W4YLP1_STRPU, W4YMG6_STRPU, W4YPS4_STRPU, W4YQE3_STRPU, W4YY44_STRPU, W4YZ11_STRPU, W4Z7I1_STRPU, W4Z7I2_STRPU, W4ZEX5_STRPU, W4ZF59_STRPU, W4ZI81_STRPU, W4ZIF2_STRPU, W4ZJM9_STRPU
U2 snRNP, and U1 snRNA binding: A0A0B4J2W1, H3JEQ9_STRPU, W4XB80_STRPU, W4XEL8_STRPU, W4XFJ7_STRPU, W4XJA1_STRPU, W4XJA2_STRPU, W4XL83_STRPU, W4XL84_STRPU, W4XMG5_STRPU, W4XVX7_STRPU, W4XW68_STRPU, W4XWY2_STRPU, W4Y227_STRPU, W4Y2A5_STRPU, W4Y6X8_STRPU, W4Y8D4_STRPU, W4YJH2_STRPU, W4YMG6_STRPU, W4YPS4_STRPU, W4YY44_STRPU, W4Z7I1_STRPU, W4Z7I2_STRPU, W4ZEX5_STRPU, W4ZF59_STRPU, W4ZI81_STRPU, W4ZIF2_STRPU
U2 snRNP, and Sm domain: A0A0B4J2W1, H3JEQ9_STRPU, W4XB80_STRPU, W4XEL8_STRPU, W4XFJ7_STRPU, W4XJA2_STRPU, W4XMG5_STRPU, W4XW68_STRPU, W4Y227_STRPU, W4Y2A5_STRPU, W4Y8D4_STRPU, W4YJH2_STRPU, W4YMG6_STRPU, W4YPS4_STRPU, W4YY44_STRPU, W4Z7I1_STRPU, W4Z7I2_STRPU, W4ZEX5_STRPU, W4ZF59_STRPU, W4ZI81_STRPU, W4ZIF2_STRPU
U2 snRNP, and Sm domain: A0A0B4J2W1, H3JEQ9_STRPU, W4XB80_STRPU, W4XEL8_STRPU, W4XFJ7_STRPU, W4XJA2_STRPU, W4XMG5_STRPU, W4Y227_STRPU, W4Y2A5_STRPU, W4YJH2_STRPU, W4YMG6_STRPU, W4YPS4_STRPU, W4YY44_STRPU, W4Z7I1_STRPU, W4Z7I2_STRPU, W4ZIF2_STRPU
U1 snRNP, and Nuclear cap binding complex: W4XB80_STRPU, W4XMG5_STRPU, W4Y2A5_STRPU, W4YJH2_STRPU, W4YY44_STRPU
Splicing factor binding, and U12-type spliceosomal complex: W4XEL8_STRPU, W4XFJ7_STRPU, W4Y227_STRPU, W4Z7I1_STRPU, W4ZIF2_STRPU
Spliceosomal tri-snRNP complex, and pre-mRNA intronic binding: A0A0B4J2V9, H3IWJ8_STRPU, W4XA50_STRPU, W4XI85_STRPU, W4XJ32_STRPU, W4XLY6_STRPU, W4XNC2_STRPU, W4XSN4_STRPU, W4XTF8_STRPU, W4XUS1_STRPU, W4XYD4_STRPU, W4XYK2_STRPU, LSM5, W4YA42_STRPU, W4YB09_STRPU, W4YB83_STRPU, W4YF29_STRPU, W4YF97_STRPU, W4YJD7_STRPU, W4YLC4_STRPU, W4YLM9_STRPU, W4YLX1_STRPU, W4YMW4_STRPU, W4YN19_STRPU, W4YUC8_STRPU, W4YUM4_STRPU, W4YUT2_STRPU, W4YVC0_STRPU, W4YVC1_STRPU, W4YWB4_STRPU, W4Z1G1_STRPU, W4Z439_STRPU, W4Z6X0_STRPU, W4Z7B1_STRPU, W4Z7H6_STRPU, W4Z7Y6_STRPU, W4Z7Y8_STRPU, W4ZCC7_STRPU, W4ZDK5_STRPU, W4ZK42_STRPU, LSM3
Spliceosomal tri-snRNP complex, and pre-mRNA intronic binding: A0A0B4J2V9, H3IWJ8_STRPU, W4XI85_STRPU, W4XJ32_STRPU, W4XLY6_STRPU, W4XNC2_STRPU, W4XSN4_STRPU, W4XTF8_STRPU, W4XYD4_STRPU, LSM5, W4YA42_STRPU, W4YB09_STRPU, W4YB83_STRPU, W4YF29_STRPU, W4YF97_STRPU, W4YJD7_STRPU, W4YLC4_STRPU, W4YLX1_STRPU, W4YMW4_STRPU, W4YN19_STRPU, W4YUC8_STRPU, W4YUT2_STRPU, W4YVC0_STRPU, W4YVC1_STRPU, W4YWB4_STRPU, W4Z1G1_STRPU, W4Z439_STRPU, W4Z7B1_STRPU, W4Z7Y6_STRPU, W4Z7Y8_STRPU, W4ZCC7_STRPU, W4ZDK5_STRPU, W4ZK42_STRPU, LSM3
Spliceosomal tri-snRNP complex, and pre-mRNA intronic binding: A0A0B4J2V9, H3IWJ8_STRPU, W4XI85_STRPU, W4XJ32_STRPU, W4XLY6_STRPU, W4XNC2_STRPU, W4XSN4_STRPU, W4XYD4_STRPU, LSM5, W4YA42_STRPU, W4YB09_STRPU, W4YB83_STRPU, W4YF29_STRPU, W4YF97_STRPU, W4YLC4_STRPU, W4YLX1_STRPU, W4YMW4_STRPU, W4YUC8_STRPU, W4YUT2_STRPU, W4YVC0_STRPU, W4YWB4_STRPU, W4Z1G1_STRPU, W4Z439_STRPU, W4Z7B1_STRPU, W4Z7Y6_STRPU, W4Z7Y8_STRPU, W4ZCC7_STRPU, W4ZK42_STRPU, LSM3
Spliceosomal tri-snRNP complex, and PROCN (NUC071) domain: A0A0B4J2V9, H3IWJ8_STRPU, W4XI85_STRPU, W4XJ32_STRPU, W4XLY6_STRPU, W4XNC2_STRPU, W4XYD4_STRPU, LSM5, W4YA42_STRPU, W4YB09_STRPU, W4YB83_STRPU, W4YF29_STRPU, W4YLC4_STRPU, W4YLX1_STRPU, W4YUC8_STRPU, W4YUT2_STRPU, W4YVC0_STRPU, W4YWB4_STRPU, W4Z7B1_STRPU, W4Z7Y6_STRPU, W4ZCC7_STRPU, LSM3
snRNP Sm proteins: A0A0B4J2V9, W4XNC2_STRPU, LSM5, W4YA42_STRPU, W4YB83_STRPU, W4YUC8_STRPU, W4YUT2_STRPU, W4Z7B1_STRPU, W4ZCC7_STRPU, LSM3
U4 snRNP: A0A0B4J2V9, W4YA42_STRPU, W4YB83_STRPU, W4YUT2_STRPU, W4Z7B1_STRPU
U6 snRNP: W4XNC2_STRPU, LSM5, W4YUC8_STRPU, W4ZCC7_STRPU, LSM3
U5 snRNA binding, and Mitosis protein DIM1: H3IWJ8_STRPU, W4XLY6_STRPU, W4YLC4_STRPU, W4YWB4_STRPU, W4Z7Y6_STRPU
U5 snRNA binding, and Spliceosome conformational change to release U4 (or U4atac) and U1 (or U11): W4XSN4_STRPU, W4YF97_STRPU, W4YMW4_STRPU, W4Z1G1_STRPU, W4Z439_STRPU, W4Z7Y8_STRPU, W4ZK42_STRPU
Mixed, incl. PRP38 family, and Contains two conserved F residues: W4XFI6_STRPU, W4XHP2_STRPU, W4XQT0_STRPU, W4XS79_STRPU, W4XUF2_STRPU, W4Y2S5_STRPU, W4YHI5_STRPU
Mixed, incl. Prespliceosome, and PWI, domain in splicing factors: W4XWS9_STRPU, W4YGJ9_STRPU, W4YMM5_STRPU, W4YP75_STRPU, W4YZN6_STRPU, W4Z0J6_STRPU, W4Z5X2_STRPU, W4Z9Q9_STRPU, W4ZCD3_STRPU, W4ZEL1_STRPU, W4ZFS1_STRPU
Mixed, incl. FF domain, and LUC7 N_terminus: W4YGJ9_STRPU, W4YP75_STRPU, W4Z0J6_STRPU, W4Z5X2_STRPU, W4ZFS1_STRPU
U2-type spliceosomal complex, and Catalytic step 2 spliceosome: H3JPK8_STRPU, W4X9Z4_STRPU, W4XBA3_STRPU, W4XCH3_STRPU, W4XCU9_STRPU, W4XD52_STRPU, W4XD55_STRPU, W4XDT5_STRPU, W4XHC1_STRPU, W4XIH2_STRPU, W4XK17_STRPU, W4XK18_STRPU, W4XML3_STRPU, W4XMT4_STRPU, W4XNI4_STRPU, W4XQF1_STRPU, W4XT70_STRPU, W4XVG1_STRPU, W4XXA9_STRPU, W4XYR8_STRPU, W4Y4F7_STRPU, W4Y4J2_STRPU, W4Y4L2_STRPU, W4Y5I2_STRPU, W4Y607_STRPU, W4YAI0_STRPU, W4YD10_STRPU, W4YHU3_STRPU, W4YII6_STRPU, W4YJG3_STRPU, W4YNQ3_STRPU, W4YP19_STRPU, W4YQC9_STRPU, W4YRA8_STRPU, W4YRV1_STRPU, W4YVE3_STRPU, W4YVV4_STRPU, W4YWI3_STRPU, W4YXW9_STRPU, W4YYG2_STRPU, W4YYP0_STRPU, W4Z284_STRPU, W4Z2S4_STRPU, W4Z3N6_STRPU, W4Z3S0_STRPU, W4Z418_STRPU, W4Z471_STRPU, W4Z4V8_STRPU, W4Z5B1_STRPU, W4Z8F9_STRPU, W4Z8L1_STRPU, W4Z8Z9_STRPU, W4ZAD3_STRPU, W4ZAN2_STRPU, W4ZFW6_STRPU, W4ZHC1_STRPU, W4ZJL3_STRPU, W4ZK55_STRPU, W4ZKQ0_STRPU
Prp19 complex, and Spliceosomal complex: H3JPK8_STRPU, W4X9Z4_STRPU, W4XBA3_STRPU, W4XCH3_STRPU, W4XCU9_STRPU, W4XD52_STRPU, W4XD55_STRPU, W4XDT5_STRPU, W4XHC1_STRPU, W4XIH2_STRPU, W4XK17_STRPU, W4XK18_STRPU, W4XML3_STRPU, W4XMT4_STRPU, W4XNI4_STRPU, W4XQF1_STRPU, W4XT70_STRPU, W4XXA9_STRPU, W4XYR8_STRPU, W4Y4F7_STRPU, W4Y4J2_STRPU, W4Y4L2_STRPU, W4Y5I2_STRPU, W4YAI0_STRPU, W4YD10_STRPU, W4YHU3_STRPU, W4YII6_STRPU, W4YJG3_STRPU, W4YNQ3_STRPU, W4YP19_STRPU, W4YQC9_STRPU, W4YRA8_STRPU, W4YRV1_STRPU, W4YVE3_STRPU, W4YVV4_STRPU, W4YWI3_STRPU, W4YXW9_STRPU, W4YYG2_STRPU, W4Z284_STRPU, W4Z2S4_STRPU, W4Z3N6_STRPU, W4Z3S0_STRPU, W4Z418_STRPU, W4Z471_STRPU, W4Z4V8_STRPU, W4Z5B1_STRPU, W4Z8F9_STRPU, W4Z8L1_STRPU, W4Z8Z9_STRPU, W4ZAD3_STRPU, W4ZFW6_STRPU, W4ZHC1_STRPU, W4ZK55_STRPU, W4ZKQ0_STRPU
Mixed, incl. Prp19 complex, and Catalytic step 1 spliceosome: H3JPK8_STRPU, W4X9Z4_STRPU, W4XBA3_STRPU, W4XCH3_STRPU, W4XCU9_STRPU, W4XD52_STRPU, W4XD55_STRPU, W4XDT5_STRPU, W4XHC1_STRPU, W4XIH2_STRPU, W4XK17_STRPU, W4XK18_STRPU, W4XMT4_STRPU, W4XNI4_STRPU, W4XQF1_STRPU, W4XT70_STRPU, W4XXA9_STRPU, W4Y4F7_STRPU, W4Y4J2_STRPU, W4Y4L2_STRPU, W4Y5I2_STRPU, W4YAI0_STRPU, W4YD10_STRPU, W4YHU3_STRPU, W4YJG3_STRPU, W4YNQ3_STRPU, W4YQC9_STRPU, W4YRA8_STRPU, W4YRV1_STRPU, W4YVE3_STRPU, W4YVV4_STRPU, W4YWI3_STRPU, W4Z284_STRPU, W4Z2S4_STRPU, W4Z3N6_STRPU, W4Z3S0_STRPU, W4Z418_STRPU, W4Z471_STRPU, W4Z4V8_STRPU, W4Z5B1_STRPU, W4Z8F9_STRPU, W4Z8L1_STRPU, W4Z8Z9_STRPU, W4ZAD3_STRPU, W4ZFW6_STRPU, W4ZHC1_STRPU, W4ZK55_STRPU, W4ZKQ0_STRPU
Prp19 complex, and U2-type spliceosomal complex: H3JPK8_STRPU, W4X9Z4_STRPU, W4XBA3_STRPU, W4XCU9_STRPU, W4XD52_STRPU, W4XD55_STRPU, W4XDT5_STRPU, W4XIH2_STRPU, W4XK18_STRPU, W4XMT4_STRPU, W4XNI4_STRPU, W4XQF1_STRPU, W4XT70_STRPU, W4Y4F7_STRPU, W4Y4J2_STRPU, W4Y4L2_STRPU, W4Y5I2_STRPU, W4YAI0_STRPU, W4YD10_STRPU, W4YHU3_STRPU, W4YNQ3_STRPU, W4YQC9_STRPU, W4YRA8_STRPU, W4YRV1_STRPU, W4YVE3_STRPU, W4YVV4_STRPU, W4YWI3_STRPU, W4Z284_STRPU, W4Z2S4_STRPU, W4Z3S0_STRPU, W4Z418_STRPU, W4Z471_STRPU, W4Z4V8_STRPU, W4Z5B1_STRPU, W4Z8F9_STRPU, W4Z8L1_STRPU, W4Z8Z9_STRPU, W4ZAD3_STRPU, W4ZFW6_STRPU, W4ZHC1_STRPU, W4ZK55_STRPU, W4ZKQ0_STRPU
Mixed, incl. Prp19 complex, and Catalytic step 1 spliceosome: W4XBA3_STRPU, W4XCU9_STRPU, W4XD52_STRPU, W4XD55_STRPU, W4XDT5_STRPU, W4XIH2_STRPU, W4XK18_STRPU, W4XMT4_STRPU, W4XNI4_STRPU, W4Y4F7_STRPU, W4Y4J2_STRPU, W4Y4L2_STRPU, W4Y5I2_STRPU, W4YAI0_STRPU, W4YD10_STRPU, W4YHU3_STRPU, W4YNQ3_STRPU, W4YRA8_STRPU, W4YRV1_STRPU, W4YVE3_STRPU, W4YVV4_STRPU, W4YWI3_STRPU, W4Z284_STRPU, W4Z2S4_STRPU, W4Z3S0_STRPU, W4Z418_STRPU, W4Z471_STRPU, W4Z4V8_STRPU, W4Z5B1_STRPU, W4Z8F9_STRPU, W4Z8L1_STRPU, W4Z8Z9_STRPU, W4ZAD3_STRPU, W4ZFW6_STRPU, W4ZKQ0_STRPU
Mixed, incl. Prp19 complex, and G10 protein: W4XCU9_STRPU, W4XD52_STRPU, W4XD55_STRPU, W4XDT5_STRPU, W4XIH2_STRPU, W4XK18_STRPU, W4XMT4_STRPU, W4Y4F7_STRPU, W4Y4J2_STRPU, W4Y4L2_STRPU, W4Y5I2_STRPU, W4YAI0_STRPU, W4YHU3_STRPU, W4YNQ3_STRPU, W4YRV1_STRPU, W4YWI3_STRPU, W4Z284_STRPU, W4Z3S0_STRPU, W4Z471_STRPU, W4Z5B1_STRPU, W4Z8F9_STRPU, W4Z8L1_STRPU, W4Z8Z9_STRPU, W4ZAD3_STRPU, W4ZFW6_STRPU, W4ZKQ0_STRPU
Mixed, incl. Prp19 complex, and G10 protein: W4XD52_STRPU, W4XD55_STRPU, W4XDT5_STRPU, W4XIH2_STRPU, W4XK18_STRPU, W4XMT4_STRPU, W4Y4F7_STRPU, W4Y4J2_STRPU, W4Y5I2_STRPU, W4YAI0_STRPU, W4YHU3_STRPU, W4YWI3_STRPU, W4Z284_STRPU, W4Z3S0_STRPU, W4Z471_STRPU, W4Z5B1_STRPU, W4Z8L1_STRPU, W4Z8Z9_STRPU, W4ZFW6_STRPU, W4ZKQ0_STRPU
Prp19 complex, and G10 protein: W4XD52_STRPU, W4XD55_STRPU, W4XIH2_STRPU, W4XK18_STRPU, W4XMT4_STRPU, W4YAI0_STRPU, W4YHU3_STRPU, W4YWI3_STRPU, W4Z284_STRPU, W4Z471_STRPU, W4Z5B1_STRPU, W4ZFW6_STRPU
Prp19 complex, and Intron-binding protein aquarius N-terminus: W4XD55_STRPU, W4XIH2_STRPU, W4YAI0_STRPU, W4YHU3_STRPU, W4Z284_STRPU, W4Z471_STRPU, W4Z5B1_STRPU
Mixed, incl. Pre-mRNA splicing factor, and The cwf21 family is involved in mRNA splicing. It has been isolated as a subcomplex of the splicosome in Schizosaccharomyces pombe (PUBMED:11884590). The function of the cwf21 domain is to bind directly to the spliceosomal protein Prp8. Mutations in ...: W4Y4F7_STRPU, W4Y4J2_STRPU, W4Y5I2_STRPU, W4Z8L1_STRPU, W4Z8Z9_STRPU
Mixed, incl. snoRNA splicing, and I-kappaB kinase/NF-kappaB signaling: W4XBA3_STRPU, W4XNI4_STRPU, W4YD10_STRPU, W4YRA8_STRPU, W4YVV4_STRPU
Intron-binding protein aquarius N-terminus, and Cyclosporin A binding: W4XCH3_STRPU, W4XHC1_STRPU, W4XK17_STRPU, W4YJG3_STRPU, W4Z3N6_STRPU
Coiled-coil N-terminus of cGMP-dependent protein kinase, and U2-type precatalytic spliceosome: W4XVG1_STRPU, W4Y607_STRPU, W4YYP0_STRPU, W4ZAN2_STRPU, W4ZJL3_STRPU
Cyclophilin type peptidyl-prolyl cis-trans isomerase/CLD, and Protein of unknown function (DUF1604): W4XW49_STRPU, W4XWY3_STRPU, W4XYF2_STRPU, W4YH47_STRPU, W4YHR4_STRPU, W4YMU0_STRPU, W4Z2Y2_STRPU, W4ZAT2_STRPU, W4ZE19_STRPU, W4ZJN0_STRPU
